Pentose and glucuronate interconversions - Torulaspora delbrueckii
KEGG pathway tdl00040
Organism: Torulaspora delbrueckii (Eukaryotes > Fungi > Ascomycetes > Saccharomycetes)
The steps and any description are KEGG's general ones. This genome's genes are matched to them by orthology.
Class: Metabolism > Carbohydrate metabolism

Reactions:
D-Glucuronate <=> L-Gulonate. L-Gulonate + NADP+ <=> D-Glucuronate + NADPH + H+ (R01481, EC 1.1.1.2). Catalysed by alcohol dehydrogenase (NADP+): TDEL0F02300 (TDEL_0F02300), TDEL0E00230 (TDEL_0E00230).
Xylitol <=> D-Xylulose. Xylitol + NAD+ <=> D-Xylulose + NADH + H+ (R01896, EC 1.1.1.9). Catalysed by D-xylulose reductase: TDEL0C00390 (TDEL_0C00390).
D-Xylulose <=> D-Xylulose 5-phosphate. ATP + D-Xylulose <=> ADP + D-Xylulose 5-phosphate (R01639, EC 2.7.1.17). Catalysed by xylulokinase: TDEL0E04780 (TDEL_0E04780).
D-Glucose 1-phosphate => UDP-glucose. UTP + D-Glucose 1-phosphate <=> Diphosphate + UDP-glucose (R00289, EC 2.7.7.9). Catalysed by UTP--glucose-1-phosphate uridylyltransferase: TDEL0B06350 (TDEL_0B06350).
Xylitol <=> D-Xylose. Xylitol + NADP+ <=> D-Xylose + NADPH + H+ (R01431, EC 1.1.1.307, 1.1.1.431). Catalysed by D-xylose reductase: TDEL0E02150 (TDEL_0E02150).
D-Xylose => Xylitol. Xylitol + NAD+ <=> D-Xylose + NADH + H+ (R09477, EC 1.1.1.307, 1.1.1.430). Catalysed by D-xylose reductase: TDEL0E02150.
D-Ribulose 5-phosphate <=> D-Xylulose 5-phosphate (R01529, EC 5.1.3.1). Catalysed by ribulose-phosphate 3-epimerase: TDEL0H01160 (TDEL_0H01160).
D-Ribulose <=> D-Ribulose 5-phosphate. ATP + D-Ribulose <=> ADP + D-Ribulose 5-phosphate (R01526, EC 2.7.1.47). Catalysed by D-ribulokinase: TDEL0F03840 (TDEL_0F03840).
D-Arabitol <=> D-Ribulose. D-Arabitol + NAD+ <=> D-Ribulose + NADH + H+ (R07134, EC 1.1.1.250). Catalysed by D-arabinitol 2-dehydrogenase: TDEL0B05590 (TDEL_0B05590).
